GDP-L-fucose biosynthesis via de novo pathway in Trichinella murrelli

Class: Nucleotide-sugar biosynthesis. Proteins placed by automatic annotation (unreviewed entries).

Other members. Genes: TSTA3 (T05_4946, A0A0V0TKY7), Gmd (T05_2152, A0A0V0TWD0), TSTA3 (T05_3939, A0A0V0U093)
